# Phytohormone action > ethylene > biosynthesis > 1-aminocyclopropane-1-carboxylate (ACC) oxidase

Organism: Zea mays
Source: MapMan bin assignment (MapMan store resource 537)

Genes assigned to this bin (13):
LOC100191321 LOC100273458 LOC100280566 LOC100283053 LOC100382364 LOC103631299 LOC103641390 LOC103641391 LOC103642621 LOC103646970 LOC542136 LOC542137 Zm00001d004718

Identifier: 11.5.1.2
Parent bin: Phytohormone action > ethylene > biosynthesis
